# Cellular respiration > glycolysis > cytosolic glycolysis > phosphoglycerate mutase

Organism: Ananas comosus
Source: MapMan bin assignment (PLAZA 5.0)

Genes assigned to this bin (2):
- Aco029394
- Aco017501

Identifier: 2.1.1.6
Parent bin: Cellular respiration > glycolysis > cytosolic glycolysis
